Pathway: Thiamine metabolism - Mucilaginibacter ginkgonis
KEGG pathway mgik00730
Organism: Mucilaginibacter ginkgonis (Prokaryotes > Bacteria > Bacteroidota > Mucilaginibacter)
Derived from the reference map by orthology, which does not show that the pathway is active here.
Class: Metabolism > Metabolism of cofactors and vitamins

[Reactions]
  4-Amino-5-hydroxymethyl-2-methylpyrimidine diphosphate + 2-(2-Carboxy-4-methylthiazol-5-yl)ethyl phosphate => Thiamin monophosphate. 4-Amino-5-hydroxymethyl-2-methylpyrimidine diphosphate + 2-(2-Carboxy-4-methylthiazol-5-yl)ethyl phosphate <=> Thiamin monophosphate + Diphosphate + CO2 (R10712, EC 2.5.1.3). Catalysed by thiamine-phosphate pyrophosphorylase: GO620_015070.
  Thiamin monophosphate => Thiamin diphosphate. ATP + Thiamin monophosphate <=> ADP + Thiamin diphosphate (R00617, EC 2.7.4.16). Catalysed by thiamine-monophosphate kinase: thiL (GO620_014465).
  Thiamin monophosphate => Thiamine. Thiamin monophosphate + H2O <=> Thiamine + Orthophosphate (R02135, EC 3.1.3.100). Catalysed by ribosome biogenesis GTPase / thiamine phosphate phosphatase: rsgA (GO620_015135).
  4-Amino-5-hydroxymethyl-2-methylpyrimidine diphosphate + 4-Methyl-5-(2-phosphooxyethyl)thiazole => Thiamin monophosphate. 4-Amino-5-hydroxymethyl-2-methylpyrimidine diphosphate + 4-Methyl-5-(2-phosphooxyethyl)thiazole <=> Diphosphate + Thiamin monophosphate (R03223, EC 2.5.1.3). Catalysed by thiamine-phosphate pyrophosphorylase: GO620_015070.
  Thiamin diphosphate => Thiamin monophosphate. Thiamin diphosphate + H2O <=> Thiamin monophosphate + Orthophosphate (R00615, EC 3.6.1.-). Catalysed by ribosome biogenesis GTPase / thiamine phosphate phosphatase: rsgA.
  Thiamin diphosphate => Thiamin triphosphate. Thiamin diphosphate + ADP <=> Thiamin triphosphate + AMP (R11319, EC 2.7.4.3). Catalysed by adenylate kinase: GO620_013420.
  D-Glyceraldehyde 3-phosphate + Pyruvate => 1-Deoxy-D-xylulose 5-phosphate. Pyruvate + D-Glyceraldehyde 3-phosphate <=> 1-Deoxy-D-xylulose 5-phosphate + CO2 (R05636, EC 2.2.1.7). Catalysed by 1-deoxy-D-xylulose-5-phosphate synthase: GO620_011505.
  [Enzyme]-cysteine + L-Cysteine => [Enzyme]-S-sulfanylcysteine. [Enzyme]-cysteine + L-Cysteine <=> [Enzyme]-S-sulfanylcysteine + L-Alanine (R07460, EC 2.8.1.7). Catalysed by cysteine desulfurase: GO620_004830, GO620_009185.
